Organism: Blastomonas ursincola. Proteins placed by automatic annotation (unreviewed entries).

Sub-pathway: pyridoxine 5'-phosphate from D-erythrose 4-phosphate
Step 4 of 5: 4-hydroxythreonine-4-phosphate dehydrogenase (EC 1.1.1.262). Genes: pdxA (FG486_14820, A0A7V8RFV3)
  4-(phosphooxy)-L-threonine + NAD(+) = 3-amino-2-oxopropyl phosphate + CO2 + NADH [RHEA:32275]
Step 5 of 5: pyridoxine 5'-phosphate synthase (EC 2.6.99.2). Genes: pdxJ (FG486_01925, A0A7V8RAW2)
  3-amino-2-oxopropyl phosphate + 1-deoxy-D-xylulose 5-phosphate = pyridoxine 5'-phosphate + phosphate + 2 H2O + H(+) [RHEA:15265]

Pathway: pyridoxine 5'-phosphate biosynthesis (cofactor biosynthesis) in Blastomonas ursincola.
